One subsystem of EMBL GEMs Helicobacter saguini MIT 97 6194, a genome-scale metabolic model of Helicobacter saguini MIT 97 6194: 130 reactions and 11 genes.
The model file names no subsystems; reactions are grouped by the subsystem or pathway that their identifiers have in BiGG, VMH, KEGG or MetaCyc, so a group may be only a fragment of its pathway.

- 2-Acyl-sn-glycero-3-phosphoethanolamine (n-C12:0) + ATP + Dodecanoate (n-C12:0) -> AMP + Phosphatidylethanolamine (didodecanoyl, n-C12:0) + Diphosphate in the cytosol. 2-acyl-glycerophospho-ethanolamine acyltransferase (n-C12:0), encoded by WP_081948514.1.
- 2-Acyl-sn-glycero-3-phosphoethanolamine (n-C14:0) + ATP + Tetradecanoate (n-C14:0) -> AMP + Phosphatidylethanolamine (ditetradecanoyl, n-C14:0) + Diphosphate in the cytosol. 2-acyl-glycerophospho-ethanolamine acyltransferase (n-C14:0), encoded by WP_081948514.1.
- 2-Acyl-sn-glycero-3-phosphoethanolamine (n-C14:1) + ATP + Tetradecenoate (n-C14:1) -> AMP + Phosphatidylethanolamine (ditetradec-7-enoyl, n-C14:1) + Diphosphate in the cytosol. 2-acyl-glycerophospho-ethanolamine acyltransferase (n-C14:1), encoded by WP_081948514.1.
- 2-Acyl-sn-glycero-3-phosphoethanolamine (n-C16:1) + ATP + Hexadecenoate (n-C16:1) -> AMP + Phosphatidylethanolamine (dihexadec-9enoyl, n-C16:1) + Diphosphate in the cytosol. 2-acyl-glycerophospho-ethanolamine acyltransferase (n-C16:1), encoded by WP_081948514.1.
- 2-Acyl-sn-glycero-3-phosphoethanolamine (n-C18:1) + ATP + Octadecenoate (n-C18:1) -> AMP + Phosphatidylethanolamine (dioctadec-11-enoyl, n-C18:1) + Diphosphate in the cytosol. 2-acyl-glycerophospho-ethanolamine acyltransferase (n-C18:1), encoded by WP_081948514.1.
- 2-Acyl-sn-glycero-3-phosphoglycerol (n-C12:0) + ATP + Dodecanoate (n-C12:0) -> AMP + Phosphatidylglycerol (didodecanoyl, n-C12:0) + Diphosphate in the cytosol. 2-acyl-glycerophospho-glycerol acyltransferase (n-C12:0), encoded by WP_081948514.1.
- 2-Acyl-sn-glycero-3-phosphoglycerol (n-C14:0) + ATP + Tetradecanoate (n-C14:0) -> AMP + Phosphatidylglycerol (ditetradecanoyl, n-C14:0) + Diphosphate in the cytosol. 2-acyl-glycerophospho-glycerol acyltransferase (n-C14:0), encoded by WP_081948514.1.
- 2-Acyl-sn-glycero-3-phosphoglycerol (n-C14:1) + ATP + Tetradecenoate (n-C14:1) -> AMP + Phosphatidylglycerol (ditetradec-7-enoyl, n-C14:1) + Diphosphate in the cytosol. 2-acyl-glycerophospho-glycerol acyltransferase (n-C14:1), encoded by WP_081948514.1.
- 2-Acyl-sn-glycero-3-phosphoglycerol (n-C16:1) + ATP + Hexadecenoate (n-C16:1) -> AMP + Phosphatidylglycerol (dihexadec-9-enoyl, n-C16:1) + Diphosphate in the cytosol. 2-acyl-glycerophospho-glycerol acyltransferase (n-C16:1), encoded by WP_081948514.1.
- 2-Acyl-sn-glycero-3-phosphoglycerol (n-C18:1) + ATP + Octadecenoate (n-C18:1) -> AMP + Phosphatidylglycerol (dioctadec-11-enoyl, n-C18:1) + Diphosphate in the cytosol. 2-acyl-glycerophospho-glycerol acyltransferase (n-C18:1), encoded by WP_081948514.1.
- Dodecanoyl-ACP (n-C12:0ACP) + H+ + Phosphate -> Acyl carrier protein + Dodecanoly-phosphate (n-C12:0) in the cytosol. Acyl-(acyl carrier protein):phosphate acyltransferase (C12:0), encoded by WP_034572682.1.
- Dodecanoly-phosphate (n-C12:0) + Glycerol 3-phosphate -> 1-dodecanoyl-sn-glycerol 3-phosphate + H+ + Phosphate in the cytosol. Acyl-phosphate:glycerol-3-phosphate acyltransferase (C12:0), encoded by WP_034574903.1.
- 1-dodecanoyl-sn-glycerol 3-phosphate + Dodecanoyl-ACP (n-C12:0ACP) -> Acyl carrier protein + 1,2-didodecanoyl-sn-glycerol 3-phosphate in the cytosol. 1-tetradecanoyl-sn-glycerol 3-phosphate O-acyltransferase (n-C12:0) (EC 2.3.1.51), no gene assigned.
- CTP + H+ + 1,2-didodecanoyl-sn-glycerol 3-phosphate -> CDP-1,2-didodecanoylglycerol + Diphosphate in the cytosol. CDP-diacylglycerol synthetase (n-C12:0) (EC 2.7.7.41), no gene assigned.
- CDP-1,2-didodecanoylglycerol + Glycerol 3-phosphate -> CMP + H+ + Phosphatidylglycerophosphate (didodecanoyl, n-C12:0) in the cytosol. Phosphatidylglycerol synthase (n-C12:0) (EC 2.7.8.5), no gene assigned.
- H2O + 1,2-didodecanoyl-sn-glycerol 3-phosphate -> 1,2-Diacyl-sn-glycerol (didodecanoyl, n-C12:0) + Phosphate in the cytosol. Phosphatidate phosphatase (n-C12:0), no gene assigned.
- 1,2-Diacyl-sn-glycerol (didodecanoyl, n-C12:0) + ATP -> ADP + H+ + 1,2-didodecanoyl-sn-glycerol 3-phosphate in the cytosol. Diacylglycerol kinase (n-C12:0), encoded by WP_034573966.1.
- H+ + Myristoyl-ACP (n-C14:0ACP) + Phosphate -> Acyl carrier protein + Tetradecanoyl-phosphate (n-C14:0) in the cytosol. Acyl-(acyl carrier protein):phosphate acyltransferase (C14:0), encoded by WP_034572682.1.
- Glycerol 3-phosphate + Tetradecanoyl-phosphate (n-C14:0) -> 1-tetradecanoyl-sn-glycerol 3-phosphate + H+ + Phosphate in the cytosol. Acyl-phosphate:glycerol-3-phosphate acyltransferase (C14:0), encoded by WP_034574903.1.
- 1-tetradecanoyl-sn-glycerol 3-phosphate + Myristoyl-ACP (n-C14:0ACP) -> Acyl carrier protein + 1,2-ditetradecanoyl-sn-glycerol 3-phosphate in the cytosol. 1-tetradecanoyl-sn-glycerol 3-phosphate O-acyltransferase (n-C14:0) (EC 2.3.1.51), no gene assigned.
- CTP + H+ + 1,2-ditetradecanoyl-sn-glycerol 3-phosphate -> CDP-1,2-ditetradecanoylglycerol + Diphosphate in the cytosol. CDP-diacylglycerol synthetase (n-C14:0) (EC 2.7.7.41), no gene assigned.
- CDP-1,2-ditetradecanoylglycerol + Glycerol 3-phosphate -> CMP + H+ + Phosphatidylglycerophosphate (ditetradecanoyl, n-C14:0) in the cytosol. Phosphatidylglycerol synthase (n-C14:0), no gene assigned.
- H2O + 1,2-ditetradecanoyl-sn-glycerol 3-phosphate -> 1,2-Diacyl-sn-glycerol (ditetradecanoyl, n-C14:0) + Phosphate in the cytosol. Phosphatidate phosphatase (n-C14:0), no gene assigned.
- 1,2-Diacyl-sn-glycerol (ditetradecanoyl, n-C14:0) + ATP -> ADP + H+ + 1,2-ditetradecanoyl-sn-glycerol 3-phosphate in the cytosol. Diacylglycerol kinase (n-C14:0), encoded by WP_034573966.1.
- H+ + Phosphate + Cis-tetradec-7-enoyl-[acyl-carrier protein] (n-C14:1) -> Acyl carrier protein + Tetradecanoyl-phosphate (n-C14:1) in the cytosol. Acyl-(acyl carrier protein):phosphate acyltransferase (C14:1), encoded by WP_034572682.1.
- Glycerol 3-phosphate + Tetradecanoyl-phosphate (n-C14:1) -> 1-tetradec-7-enoyl-sn-glycerol 3-phosphate + H+ + Phosphate in the cytosol. Acyl-phosphate:glycerol-3-phosphate acyltransferase (C14:1), encoded by WP_034574903.1.
- 1-tetradec-7-enoyl-sn-glycerol 3-phosphate + Cis-tetradec-7-enoyl-[acyl-carrier protein] (n-C14:1) -> Acyl carrier protein + 1,2-ditetradec-7-enoyl-sn-glycerol 3-phosphate in the cytosol. 1-tetradec-7-enoyl-sn-glycerol 3-phosphate O-acyltransferase (n-C14:1) (EC 2.3.1.51), no gene assigned.
- H2O + 1,2-ditetradec-7-enoyl-sn-glycerol 3-phosphate -> 1,2-Diacyl-sn-glycerol (ditetradec-7-enoyl, n-C14:1) + Phosphate in the cytosol. Phosphatidate phosphatase (n-C14:1), no gene assigned.
- 1,2-Diacyl-sn-glycerol (ditetradec-7-enoyl, n-C14:1) + ATP -> ADP + H+ + 1,2-ditetradec-7-enoyl-sn-glycerol 3-phosphate in the cytosol. Diacylglycerol kinase (n-C14:1), encoded by WP_034573966.1.
- H+ + Palmitoyl-ACP (n-C16:0ACP) + Phosphate -> Acyl carrier protein + Hexadecanoyl-phosphate (n-C16:0) in the cytosol. Acyl-(acyl carrier protein):phosphate acyltransferase (C16:0), encoded by WP_034572682.1.
- Glycerol 3-phosphate + Hexadecanoyl-phosphate (n-C16:0) -> 1-hexadecanoyl-sn-glycerol 3-phosphate + H+ + Phosphate in the cytosol. Acyl-phosphate:glycerol-3-phosphate acyltransferase (C16:0), encoded by WP_034574903.1.
- 1-hexadecanoyl-sn-glycerol 3-phosphate + Palmitoyl-ACP (n-C16:0ACP) -> Acyl carrier protein + 1,2-dihexadecanoyl-sn-glycerol 3-phosphate in the cytosol. 1-hexadecanoyl-sn-glycerol 3-phosphate O-acyltransferase (n-C16:0) (EC 2.3.1.51), no gene assigned.
- CTP + H+ + 1,2-dihexadecanoyl-sn-glycerol 3-phosphate -> CDP-1,2-dihexadecanoylglycerol + Diphosphate in the cytosol. CDP-diacylglycerol synthetase (n-C16:0) (EC 2.7.7.41), no gene assigned.
- CDP-1,2-dihexadecanoylglycerol + Glycerol 3-phosphate -> CMP + H+ + Phosphatidylglycerophosphate (dihexadecanoyl, n-C16:0) in the cytosol. Phosphatidylglycerol synthase (n-C16:0) (EC 2.7.8.5), no gene assigned.
- CDP-1,2-dihexadecanoylglycerol + L-Serine -> CMP + H+ + Phosphatidylserine (dihexadecanoyl, n-C16:0) in the cytosol. Phosphatidylserine syntase (n-C16:0) (EC 2.7.8.8), no gene assigned.
- H+ + Phosphatidylserine (dihexadecanoyl, n-C16:0) -> CO2 + Phosphatidylethanolamine (dihexadecanoyl, n-C16:0) in the cytosol. Phosphatidylserine decarboxylase (n-C16:0) (EC 4.1.1.65), no gene assigned.
- H2O + 1,2-dihexadecanoyl-sn-glycerol 3-phosphate -> 1,2-Diacyl-sn-glycerol (dihexadecanoyl, n-C16:0) + Phosphate in the cytosol. Phosphatidate phosphatase (n-C16:0) (EC 3.1.3.4), no gene assigned.
- 1,2-Diacyl-sn-glycerol (dihexadecanoyl, n-C16:0) + ATP -> ADP + H+ + 1,2-dihexadecanoyl-sn-glycerol 3-phosphate in the cytosol. Diacylglycerol kinase (n-C16:0) (EC 2.7.1.107), encoded by WP_034573966.1.
- H+ + Cis-hexadec-9-enoyl-[acyl-carrier protein] (n-C16:1) + Phosphate -> Acyl carrier protein + Hexadecanoyl-phosphate (n-C16:1) in the cytosol. Acyl-(acyl carrier protein):phosphate acyltransferase (C16:1), encoded by WP_034572682.1.
- Glycerol 3-phosphate + Hexadecanoyl-phosphate (n-C16:1) -> 1-hexadec-9-enoyl-sn-glycerol 3-phosphate + H+ + Phosphate in the cytosol. Acyl-phosphate:glycerol-3-phosphate acyltransferase (C16:1), encoded by WP_034574903.1.
- 1-hexadec-9-enoyl-sn-glycerol 3-phosphate + Cis-hexadec-9-enoyl-[acyl-carrier protein] (n-C16:1) -> Acyl carrier protein + 1,2-dihexadec-9-enoyl-sn-glycerol 3-phosphate in the cytosol. 1-hexadec-7-enoyl-sn-glycerol 3-phosphate O-acyltransferase (n-C16:1) (EC 2.3.1.51), no gene assigned.
- CTP + H+ + 1,2-dihexadec-9-enoyl-sn-glycerol 3-phosphate -> CDP-1,2-dihexadec-9-enoylglycerol + Diphosphate in the cytosol. CDP-diacylglycerol synthetase (n-C16:1) (EC 2.7.7.41), no gene assigned.
- CDP-1,2-dihexadec-9-enoylglycerol + Glycerol 3-phosphate -> CMP + H+ + Phosphatidylglycerophosphate (dihexadec-9-enoyl, n-C16:1) in the cytosol. Phosphatidylglycerol synthase (n-C16:1) (EC 2.7.8.5), no gene assigned.
- H2O + 1,2-dihexadec-9-enoyl-sn-glycerol 3-phosphate -> 1,2-Diacyl-sn-glycerol (dihexadec-9-enoyl, n-C16:1) + Phosphate in the cytosol. Phosphatidate phosphatase (n-C16:1), no gene assigned.
- 1,2-Diacyl-sn-glycerol (dihexadec-9-enoyl, n-C16:1) + ATP -> ADP + H+ + 1,2-dihexadec-9-enoyl-sn-glycerol 3-phosphate in the cytosol. Diacylglycerol kinase (n-C16:1), encoded by WP_034573966.1.
- H+ + Octadecanoyl-ACP (n-C18:0ACP) + Phosphate -> Acyl carrier protein + Octadecanoyl-phosphate (n-C18:0) in the cytosol. Acyl-(acyl carrier protein):phosphate acyltransferase (C18:0), encoded by WP_034572682.1.
- Glycerol 3-phosphate + Octadecanoyl-phosphate (n-C18:0) -> 1-octadecanoyl-sn-glycerol 3-phosphate + H+ + Phosphate in the cytosol. Acyl-phosphate:glycerol-3-phosphate acyltransferase (C18:0), encoded by WP_034574903.1.
- 1-octadecanoyl-sn-glycerol 3-phosphate + Octadecanoyl-ACP (n-C18:0ACP) -> Acyl carrier protein + 1,2-dioctadecanoyl-sn-glycerol 3-phosphate in the cytosol. 1-octadecanoyl-sn-glycerol 3-phosphate O-acyltransferase (n-C18:0) (EC 2.3.1.51), no gene assigned.
- CTP + H+ + 1,2-dioctadecanoyl-sn-glycerol 3-phosphate -> CDP-1,2-dioctadecanoylglycerol + Diphosphate in the cytosol. CDP-diacylglycerol synthetase (n-C18:0) (EC 2.7.7.41), no gene assigned.
- CDP-1,2-dioctadecanoylglycerol + Glycerol 3-phosphate -> CMP + H+ + Phosphatidylglycerophosphate (dioctadecanoyl, n-C18:0) in the cytosol. Phosphatidylglycerol synthase (n-C18:0) (EC 2.7.8.5), no gene assigned.
- CDP-1,2-dioctadecanoylglycerol + L-Serine -> CMP + H+ + Phosphatidylserine (dioctadecanoyl, n-C18:0) in the cytosol. Phosphatidylserine syntase (n-C18:0) (EC 2.7.8.8), no gene assigned.
- H+ + Phosphatidylserine (dioctadecanoyl, n-C18:0) -> CO2 + Phosphatidylethanolamine (dioctadecanoyl, n-C18:0) in the cytosol. Phosphatidylserine decarboxylase (n-C18:0) (EC 4.1.1.65), no gene assigned.
- H2O + 1,2-dioctadecanoyl-sn-glycerol 3-phosphate -> 1,2-Diacyl-sn-glycerol (dioctadecanoyl, n-C18:0) + Phosphate in the cytosol. Phosphatidate phosphatase (n-C18:0), no gene assigned.
- 1,2-Diacyl-sn-glycerol (dioctadecanoyl, n-C18:0) + ATP -> ADP + H+ + 1,2-dioctadecanoyl-sn-glycerol 3-phosphate in the cytosol. Diacylglycerol kinase (n-C18:0), encoded by WP_034573966.1.
- H+ + Cis-octadec-11-enoyl-[acyl-carrier protein] (n-C18:1) + Phosphate -> Acyl carrier protein + Octadecanoyl-phosphate (n-C18:1) in the cytosol. Acyl-(acyl carrier protein):phosphate acyltransferase (C18:1), encoded by WP_034572682.1.
- Glycerol 3-phosphate + Octadecanoyl-phosphate (n-C18:1) -> 1-octadec-11-enoyl-sn-glycerol 3-phosphate + H+ + Phosphate in the cytosol. Acyl-phosphate:glycerol-3-phosphate acyltransferase (C18:1), encoded by WP_034574903.1.
- 1-octadec-11-enoyl-sn-glycerol 3-phosphate + Cis-octadec-11-enoyl-[acyl-carrier protein] (n-C18:1) -> Acyl carrier protein + 1,2-dioctadec-11-enoyl-sn-glycerol 3-phosphate in the cytosol. 1-octadec-7-enoyl-sn-glycerol 3-phosphate O-acyltransferase (n-C18:1) (EC 2.3.1.51), no gene assigned.
- CTP + H+ + 1,2-dioctadec-11-enoyl-sn-glycerol 3-phosphate -> CDP-1,2-dioctadec-11-enoylglycerol + Diphosphate in the cytosol. CDP-diacylglycerol synthetase (n-C18:1) (EC 2.7.7.41), no gene assigned.
- CDP-1,2-dioctadec-11-enoylglycerol + Glycerol 3-phosphate -> CMP + H+ + Phosphatidylglycerophosphate (dioctadec-11-enoyl, n-C18:1) in the cytosol. Phosphatidylglycerol synthase (n-C18:1) (EC 2.7.8.5), no gene assigned.
- H2O + 1,2-dioctadec-11-enoyl-sn-glycerol 3-phosphate -> 1,2-Diacyl-sn-glycerol (dioctadec-11-enoyl, n-C18:1) + Phosphate in the cytosol. Phosphatidate phosphatase (n-C18:1), no gene assigned.
- 1,2-Diacyl-sn-glycerol (dioctadec-11-enoyl, n-C18:1) + ATP -> ADP + H+ + 1,2-dioctadec-11-enoyl-sn-glycerol 3-phosphate in the cytosol. Diacylglycerol kinase (n-C18:1), encoded by WP_034573966.1.
- Sn-Glycero-3-phosphocholine + H2O -> Choline + Glycerol 3-phosphate + H+ in the cytosol. Glycerophosphodiester phosphodiesterase (Glycerophosphocholine) (EC 3.1.4.46), encoded by WP_081948468.1 or WP_081948506.1.
- Dodecanoyl-ACP (n-C12:0ACP) + Glycerol 3-phosphate -> 1-dodecanoyl-sn-glycerol 3-phosphate + Acyl carrier protein in the cytosol. Glycerol-3-phosphate acyltransferase (C12:0) (EC 2.3.1.15), encoded by WP_034572682.1.
- Glycerol 3-phosphate + Myristoyl-ACP (n-C14:0ACP) -> 1-tetradecanoyl-sn-glycerol 3-phosphate + Acyl carrier protein in the cytosol. Glycerol-3-phosphate acyltransferase (C14:0) (EC 2.3.1.15), encoded by WP_034572682.1.
- Glycerol 3-phosphate + Palmitoyl-ACP (n-C16:0ACP) -> 1-hexadecanoyl-sn-glycerol 3-phosphate + Acyl carrier protein in the cytosol. Glycerol-3-phosphate acyltransferase (C16:0) (EC 2.3.1.15), encoded by WP_034572682.1.
- Glycerol 3-phosphate + Cis-hexadec-9-enoyl-[acyl-carrier protein] (n-C16:1) -> 1-hexadec-9-enoyl-sn-glycerol 3-phosphate + Acyl carrier protein in the cytosol. Glycerol-3-phosphate acyltransferase (C16:1) (EC 2.3.1.15), encoded by WP_034572682.1.
- Glycerol 3-phosphate + Octadecanoyl-ACP (n-C18:0ACP) -> 1-octadecanoyl-sn-glycerol 3-phosphate + Acyl carrier protein in the cytosol. Glycerol-3-phosphate acyltransferase (C18:0) (EC 2.3.1.15), encoded by WP_034572682.1.
- Glycerol 3-phosphate + Cis-octadec-11-enoyl-[acyl-carrier protein] (n-C18:1) -> 1-octadec-11-enoyl-sn-glycerol 3-phosphate + Acyl carrier protein in the cytosol. Glycerol-3-phosphate acyltransferase (C18:1) (EC 2.3.1.15), encoded by WP_034572682.1.
- Glycerol 3-phosphate + NAD+ <-> Dihydroxyacetone phosphate + H+ + NADH in the cytosol. Glycerol-3-phosphate dehydrogenase (NAD) (EC 1.1.1.94), encoded by WP_034574489.1 or WP_081948261.1.
- Sn-Glycero-3-phosphocholine + H2O -> Choline + Glycerol 3-phosphate + H+ in the periplasm. Glycerophosphodiester phosphodiesterase (Glycerophosphocholine) (EC 3.1.4.46), encoded by WP_081948506.1.
- Sn-Glycero-3-phosphoethanolamine + H2O -> Ethanolamine + Glycerol 3-phosphate + H+ in the periplasm. Glycerophosphodiester phosphodiesterase (Glycerophosphoethanolamine) (EC 3.1.4.46), encoded by WP_081948506.1.
- Glycerophosphoserine + H2O -> Glycerol 3-phosphate + H+ + L-Serine in the cytosol. Glycerophosphodiester phosphodiesterase (Glycerophosphoserine) (EC 3.1.4.46), encoded by WP_081948506.1.
- Glycerophosphoserine + H2O -> Glycerol 3-phosphate + H+ + L-Serine in the periplasm. Glycerophosphodiester phosphodiesterase (Glycerophosphoserine) (EC 3.1.4.46), encoded by WP_081948506.1.
- Glycerophosphoglycerol + H2O -> Glycerol + Glycerol 3-phosphate + H+ in the cytosol. Glycerophosphodiester phosphodiesterase (Glycerophosphoglycerol) (EC 3.1.4.46), encoded by WP_081948506.1.
- Sn-Glycero-3-phospho-1-inositol + H2O -> Glycerol 3-phosphate + H+ + Myo-Inositol in the cytosol. Glycerophosphodiester phosphodiesterase (Glycerophosphoinositol) (EC 3.1.4.44), encoded by WP_081948506.1.
- Sn-Glycero-3-phospho-1-inositol + H2O -> Glycerol 3-phosphate + H+ + Myo-Inositol in the periplasm. Glycerophosphodiester phosphodiesterase (Glycerophosphoinositol) (EC 3.1.4.44), encoded by WP_081948506.1.
- 2-Acyl-sn-glycero-3-phosphoethanolamine (n-C16:0) + H2O -> Sn-Glycero-3-phosphoethanolamine + H+ + Hexadecanoate (n-C16:0) in the cytosol. Lysophospholipase L2 (2-acylglycerophosphoethanolamine, n-C16:0) (EC 3.1.1.5), encoded by WP_052062682.1.
- Sn-Glycero-3-phosphoethanolamine + H2O -> Ethanolamine + Glycerol 3-phosphate + H+ in the cytosol. Glycerophosphodiester phosphodiesterase (Glycerophosphoethanolamine) (EC 3.1.4.46), encoded by WP_081948506.1.
- 2-Acyl-sn-glycero-3-phosphoethanolamine (n-C16:0) + ATP + Hexadecanoate (n-C16:0) -> AMP + Phosphatidylethanolamine (dihexadecanoyl, n-C16:0) + Diphosphate in the cytosol. 2-acyl-glycerophospho-ethanolamine acyltransferase (n-C16:0) (EC 2.3.1.40), encoded by WP_081948514.1.
- 2-Acyl-sn-glycero-3-phosphoglycerol (n-C16:0) + ATP + Hexadecanoate (n-C16:0) -> AMP + Phosphatidylglycerol (dihexadecanoyl, n-C16:0) + Diphosphate in the cytosol. 2-acyl-glycerophospho-glycerol acyltransferase (n-C16:0), encoded by WP_081948514.1.
- 2-Acyl-sn-glycero-3-phosphoethanolamine (n-C18:0) + H2O -> Sn-Glycero-3-phosphoethanolamine + H+ + Octadecanoate (n-C18:0) in the cytosol. Lysophospholipase L2 (2-acylglycerophosphoethanolamine, n-C18:0) (EC 3.1.1.5), encoded by WP_052062682.1.
- 2-Acyl-sn-glycero-3-phosphoethanolamine (n-C18:0) + ATP + Octadecanoate (n-C18:0) -> AMP + Phosphatidylethanolamine (dioctadecanoyl, n-C18:0) + Diphosphate in the cytosol. 2-acyl-glycerophospho-ethanolamine acyltransferase (n-C18:0) (EC 2.3.1.40), encoded by WP_081948514.1.
- 2-Acyl-sn-glycero-3-phosphoglycerol (n-C18:0) + ATP + Octadecanoate (n-C18:0) -> AMP + Phosphatidylglycerol (dioctadecanoyl, n-C18:0) + Diphosphate in the cytosol. 2-acyl-glycerophospho-glycerol acyltransferase (n-C18:0), encoded by WP_081948514.1.
- H2O + Phosphatidylglycerophosphate (didodecanoyl, n-C12:0) -> Phosphatidylglycerol (didodecanoyl, n-C12:0) + Phosphate in the periplasm. Phosphatidylglycerol phosphate phosphatase (periplasm, n-C14:0) (EC 3.1.3.27), no gene assigned.
- 2 Phosphatidylglycerol (didodecanoyl, n-C12:0) <-> Cardiolipin (tetradodecanoyl, n-C12:0) + Glycerol in the periplasm. Cardiolipin synthase (periplasmic, n-C12:0), encoded by WP_052062568.1.
- Cardiolipin (tetradodecanoyl, n-C12:0) + H2O -> H+ + 1,2-didodecanoyl-sn-glycerol 3-phosphate + Phosphatidylglycerol (didodecanoyl, n-C12:0) in the periplasm. Cardiolipin hydrolase (periplasm, n-C12:0), no gene assigned.
- H2O + 1,2-didodecanoyl-sn-glycerol 3-phosphate -> 1-dodecanoyl-sn-glycerol 3-phosphate + Dodecanoate (n-C12:0) + H+ in the periplasm. Phospholipase A2 (phosphatidate, n-C12:0) (periplasm) (EC 3.1.1.4), encoded by WP_081948462.1.
- 1-dodecanoyl-sn-glycerol 3-phosphate + H2O -> Dodecanoate (n-C12:0) + Glycerol 3-phosphate + H+ in the periplasm. Lysophospholipase L1 (2-acylglycerophosphotidate, n-C12:0) (periplasm) (EC 3.1.1.5), no gene assigned.
- H2O + Phosphatidylglycerol (didodecanoyl, n-C12:0) -> 2-Acyl-sn-glycero-3-phosphoglycerol (n-C12:0) + Dodecanoate (n-C12:0) + H+ in the periplasm. Phospholipase A1 (phosphatidylglycerol, n-C12:0) (periplasm), encoded by WP_081948462.1.
- 2 Phosphatidylglycerol (ditetradecanoyl, n-C14:0) <-> Cardiolipin (tetratetradecanoyl, n-C14:0) + Glycerol in the periplasm. Cardiolipin synthase (periplasmic, n-C14:0), encoded by WP_052062568.1.
- Cardiolipin (tetratetradecanoyl, n-C14:0) + H2O -> H+ + 1,2-ditetradecanoyl-sn-glycerol 3-phosphate + Phosphatidylglycerol (ditetradecanoyl, n-C14:0) in the periplasm. Cardiolipin hydrolase (periplasm, n-C14:0), no gene assigned.
- H2O + 1,2-ditetradecanoyl-sn-glycerol 3-phosphate -> 1-tetradecanoyl-sn-glycerol 3-phosphate + H+ + Tetradecanoate (n-C14:0) in the periplasm. Phospholipase A2 (phosphatidate, n-C14:0) (periplasm) (EC 3.1.1.4), encoded by WP_081948462.1.
- 1-tetradecanoyl-sn-glycerol 3-phosphate + H2O -> Glycerol 3-phosphate + H+ + Tetradecanoate (n-C14:0) in the periplasm. Lysophospholipase L1 (2-acylglycerophosphotidate, n-C14:0) (periplasm) (EC 3.1.1.5), no gene assigned.
- H2O + Phosphatidylglycerol (ditetradecanoyl, n-C14:0) -> 2-Acyl-sn-glycero-3-phosphoglycerol (n-C14:0) + H+ + Tetradecanoate (n-C14:0) in the periplasm. Phospholipase A1 (phosphatidylglycerol, n-C14:0) (periplasm), encoded by WP_081948462.1.
- 2 Phosphatidylglycerol (dihexadecanoyl, n-C16:0) <-> Cardiolipin (tetrahexadecanoyl, n-C16:0) + Glycerol in the periplasm. Cardiolipin synthase (periplasmic, n-C16:0), encoded by WP_052062568.1.
- Cardiolipin (tetrahexadecanoyl, n-C16:0) + H2O -> H+ + 1,2-dihexadecanoyl-sn-glycerol 3-phosphate + Phosphatidylglycerol (dihexadecanoyl, n-C16:0) in the periplasm. Cardiolipin hydrolase (periplasm, n-C16:0), no gene assigned.
- H2O + 1,2-dihexadecanoyl-sn-glycerol 3-phosphate -> 1-hexadecanoyl-sn-glycerol 3-phosphate + H+ + Hexadecanoate (n-C16:0) in the periplasm. Phospholipase A2 (phosphatidate, n-C16:0) (periplasm) (EC 3.1.1.4), encoded by WP_081948462.1.
- 1-hexadecanoyl-sn-glycerol 3-phosphate + H2O -> Glycerol 3-phosphate + H+ + Hexadecanoate (n-C16:0) in the periplasm. Lysophospholipase L1 (2-acylglycerophosphotidate, n-C16:0) (periplasm) (EC 3.1.1.5), no gene assigned.
- H2O + Phosphatidylglycerol (dihexadecanoyl, n-C16:0) -> 2-Acyl-sn-glycero-3-phosphoglycerol (n-C16:0) + H+ + Hexadecanoate (n-C16:0) in the periplasm. Phospholipase A1 (phosphatidylglycerol, n-C16:0) (periplasm), encoded by WP_081948462.1.
- 2 Phosphatidylglycerol (dihexadec-9-enoyl, n-C16:1) <-> Cardiolipin (tetrahexadec-9-enoyl, n-C16:1) + Glycerol in the periplasm. Cardiolipin synthase (periplasmic, n-C16:1), encoded by WP_052062568.1.
- Cardiolipin (tetrahexadec-9-enoyl, n-C16:1) + H2O -> H+ + 1,2-dihexadec-9-enoyl-sn-glycerol 3-phosphate + Phosphatidylglycerol (dihexadec-9-enoyl, n-C16:1) in the periplasm. Cardiolipin hydrolase (periplasm, n-C16:1), no gene assigned.
- H2O + 1,2-dihexadec-9-enoyl-sn-glycerol 3-phosphate -> 1-hexadec-9-enoyl-sn-glycerol 3-phosphate + H+ + Hexadecenoate (n-C16:1) in the periplasm. Phospholipase A2 (phosphatidate, n-C16:1) (periplasm), encoded by WP_081948462.1.
- 1-hexadec-9-enoyl-sn-glycerol 3-phosphate + H2O -> Glycerol 3-phosphate + H+ + Hexadecenoate (n-C16:1) in the periplasm. Lysophospholipase L1 (2-acylglycerophosphotidate, n-C16:1) (periplasm), no gene assigned.
- H2O + Phosphatidylglycerol (dihexadec-9-enoyl, n-C16:1) -> 2-Acyl-sn-glycero-3-phosphoglycerol (n-C16:1) + H+ + Hexadecenoate (n-C16:1) in the periplasm. Phospholipase A1 (phosphatidylglycerol, n-C16:1) (periplasm), encoded by WP_081948462.1.
- 2 Phosphatidylglycerol (dioctadecanoyl, n-C18:0) <-> Cardiolipin (tetraoctadecanoyl, n-C18:0) + Glycerol in the periplasm. Cardiolipin synthase (periplasmic, n-C18:0), encoded by WP_052062568.1.
- Cardiolipin (tetraoctadecanoyl, n-C18:0) + H2O -> H+ + 1,2-dioctadecanoyl-sn-glycerol 3-phosphate + Phosphatidylglycerol (dioctadecanoyl, n-C18:0) in the periplasm. Cardiolipin hydrolase (periplasm, n-C18:0), no gene assigned.
- H2O + 1,2-dioctadecanoyl-sn-glycerol 3-phosphate -> 1-octadecanoyl-sn-glycerol 3-phosphate + H+ + Octadecanoate (n-C18:0) in the periplasm. Phospholipase A2 (phosphatidate, n-C18:0) (periplasm) (EC 3.1.1.4), encoded by WP_081948462.1.
- 1-octadecanoyl-sn-glycerol 3-phosphate + H2O -> Glycerol 3-phosphate + H+ + Octadecanoate (n-C18:0) in the periplasm. Lysophospholipase L1 (2-acylglycerophosphotidate, n-C18:0) (periplasm) (EC 3.1.1.5), no gene assigned.
- H2O + Phosphatidylglycerol (dioctadecanoyl, n-C18:0) -> 2-Acyl-sn-glycero-3-phosphoglycerol (n-C18:0) + H+ + Octadecanoate (n-C18:0) in the periplasm. Phospholipase A1 (phosphatidylglycerol, n-C18:0) (periplasm), encoded by WP_081948462.1.
- H2O + Phosphatidylglycerophosphate (ditetradecanoyl, n-C14:0) -> Phosphatidylglycerol (ditetradecanoyl, n-C14:0) + Phosphate in the periplasm. Phosphatidylglycerol phosphate phosphatase (periplasm, n-C14:0), no gene assigned.
- H2O + Phosphatidylglycerophosphate (dihexadecanoyl, n-C16:0) -> Phosphatidylglycerol (dihexadecanoyl, n-C16:0) + Phosphate in the periplasm. Phosphatidylglycerol phosphate phosphatase (periplasm, n-C16:0) (EC 3.1.3.27), no gene assigned.
- H2O + Phosphatidylglycerophosphate (dihexadec-9-enoyl, n-C16:1) -> Phosphatidylglycerol (dihexadec-9-enoyl, n-C16:1) + Phosphate in the periplasm. Phosphatidylglycerol phosphate phosphatase (periplasm, n-C16:1) (EC 3.1.3.27), no gene assigned.
- H2O + Phosphatidylglycerophosphate (dioctadecanoyl, n-C18:0) -> Phosphatidylglycerol (dioctadecanoyl, n-C18:0) + Phosphate in the periplasm. Phosphatidylglycerol phosphate phosphatase (periplasm, n-C18:0) (EC 3.1.3.27), no gene assigned.
- H2O + Phosphatidylglycerophosphate (dioctadec-11-enoyl, n-C18:1) -> Phosphatidylglycerol (dioctadec-11-enoyl, n-C18:1) + Phosphate in the periplasm. Phosphatidylglycerol phosphate phosphatase (periplasm, n-C18:1) (EC 3.1.3.27), no gene assigned.
- H2O + Phosphatidylglycerol (dioctadec-11-enoyl, n-C18:1) -> 2-Acyl-sn-glycero-3-phosphoglycerol (n-C18:1) + H+ + Octadecenoate (n-C18:1) in the periplasm. Phospholipase A1 (phosphatidylglycerol, n-C18:1) (periplasm), encoded by WP_081948462.1.
- H2O + Phosphatidylglycerol (dioctadec-11-enoyl, n-C18:1) -> 1-Acyl-sn-glycero-3-phosphoglycerol (n-C18:1) + H+ + Octadecenoate (n-C18:1) in the periplasm. Phospholipase A2 (phosphatidylglycerol, n-C18:1) (periplasm), encoded by WP_081948462.1.
- 1-Acyl-sn-glycero-3-phosphoglycerol (n-C18:1) + H2O -> Glycerophosphoglycerol + H+ + Octadecenoate (n-C18:1) in the periplasm. Lysophospholipase L1 (2-acylglycerophosphoglycerol, n-C18:1) (periplasm), no gene assigned.
- Glycerophosphoglycerol + H2O -> Glycerol + Glycerol 3-phosphate + H+ in the periplasm. Glycerophosphodiester phosphodiesterase (Glycerophosphoglycerol) (EC 3.1.4.46), encoded by WP_081948506.1.
- H2O + Phosphatidylethanolamine (didodecanoyl, n-C12:0) -> 2-Acyl-sn-glycero-3-phosphoethanolamine (n-C12:0) + Dodecanoate (n-C12:0) + H+ in the periplasm. Phospholipase A1 (phosphatidylethanolamine, n-C12:0) (periplasm), encoded by WP_081948462.1.
- H2O + Phosphatidylethanolamine (ditetradecanoyl, n-C14:0) -> 2-Acyl-sn-glycero-3-phosphoethanolamine (n-C14:0) + H+ + Tetradecanoate (n-C14:0) in the periplasm. Phospholipase A1 (phosphatidylethanolamine, n-C14:0) (periplasm), encoded by WP_081948462.1.
- H2O + Phosphatidylethanolamine (ditetradec-7-enoyl, n-C14:1) -> 2-Acyl-sn-glycero-3-phosphoethanolamine (n-C14:1) + H+ + Tetradecenoate (n-C14:1) in the periplasm. Phospholipase A1 (phosphatidylethanolamine, n-C14:1) (periplasm), encoded by WP_081948462.1.
- H2O + Phosphatidylethanolamine (dihexadecanoyl, n-C16:0) -> 2-Acyl-sn-glycero-3-phosphoethanolamine (n-C16:0) + H+ + Hexadecanoate (n-C16:0) in the periplasm. Phospholipase A1 (phosphatidylethanolamine, n-C16:0) (periplasm) (EC 3.1.1.32), encoded by WP_081948462.1.
- H2O + Phosphatidylethanolamine (dihexadec-9enoyl, n-C16:1) -> 2-Acyl-sn-glycero-3-phosphoethanolamine (n-C16:1) + H+ + Hexadecenoate (n-C16:1) in the periplasm. Phospholipase A1 (phosphatidylethanolamine, n-C16:1) (periplasm), encoded by WP_081948462.1.
- H2O + Phosphatidylethanolamine (dioctadecanoyl, n-C18:0) -> 2-Acyl-sn-glycero-3-phosphoethanolamine (n-C18:0) + H+ + Octadecanoate (n-C18:0) in the periplasm. Phospholipase A1 (phosphatidylethanolamine, n-C18:0) (periplasm) (EC 3.1.1.32), encoded by WP_081948462.1.
- H2O + Phosphatidylethanolamine (dioctadec-11-enoyl, n-C18:1) -> 2-Acyl-sn-glycero-3-phosphoethanolamine (n-C18:1) + H+ + Octadecenoate (n-C18:1) in the periplasm. Phospholipase A1 (phosphatidylethanolamine, n-C18:1) (periplasm), encoded by WP_081948462.1.
- H2O + Phosphatidylglycerol (ditetradec-7-enoyl, n-C14:1) -> 2-Acyl-sn-glycero-3-phosphoglycerol (n-C14:1) + H+ + Tetradecenoate (n-C14:1) in the periplasm. Phospholipase A1 (phosphatidylglycerol, n-C14:1) (periplasm), encoded by WP_081948462.1.
- H2O + 1,2-ditetradec-7-enoyl-sn-glycerol 3-phosphate -> 1-tetradec-7-enoyl-sn-glycerol 3-phosphate + H+ + Tetradecenoate (n-C14:1) in the periplasm. Phospholipase A2 (phosphatidate, n-C14:1) (periplasm) (EC 3.1.1.4), encoded by WP_081948462.1.
- 1-tetradec-7-enoyl-sn-glycerol 3-phosphate + H2O -> Glycerol 3-phosphate + H+ + Tetradecenoate (n-C14:1) in the periplasm. Lysophospholipase L1 (2-acylglycerophosphotidate, n-C14:1) (periplasm) (EC 3.1.1.5), no gene assigned.
- H2O + 1,2-dioctadec-11-enoyl-sn-glycerol 3-phosphate -> 1-octadec-11-enoyl-sn-glycerol 3-phosphate + H+ + Octadecenoate (n-C18:1) in the periplasm. Phospholipase A2 (phosphatidate, n-C18:1) (periplasm), encoded by WP_081948462.1.
- 1-octadec-11-enoyl-sn-glycerol 3-phosphate + H2O -> Glycerol 3-phosphate + H+ + Octadecenoate (n-C18:1) in the periplasm. Lysophospholipase L1 (2-acylglycerophosphotidate, n-C18:1) (periplasm), no gene assigned.

Genes: WP_081948514.1, WP_034572682.1, WP_034574903.1, WP_052062568.1, WP_034573966.1, WP_034574489.1, WP_081948261.1, WP_081948468.1, WP_081948506.1, WP_052062682.1, WP_081948462.1

Subsystem: Glycerophospholipid metabolism